S-adenosyl-L-methionine biosynthesis in Filifactor alocis ATCC 35896

Class: Amino-acid biosynthesis. Proteins placed by automatic annotation (unreviewed entries).

Sub-pathway: S-adenosyl-L-methionine from L-methionine
Step 1 of 1: methionine adenosyltransferase (EC 2.5.1.6). Genes: metK (HMPREF0389_01626, D6GU36)
  L-methionine + ATP + H2O = S-adenosyl-L-methionine + phosphate + diphosphate [RHEA:21080]
